Carbohydrate-active enzymes of one genome, by CAZy family (locus or protein name [GenBank protein]).
Glycoside Hydrolases (GH) in 126 proteins; GlycosylTransferases (GT) in 31 proteins; Polysaccharide Lyases (PL) in 3 proteins; Carbohydrate Esterases (CE) in 8 proteins; Auxiliary Activitys (AA) in 1 proteins; Carbohydrate-Binding Modules (CBM) in 18 proteins

GH1 (25): IGJ26_000792 [XUD27876.1]; IGJ26_002020 [XUD29081.1]; IGJ26_000149 [XUD27240.1]; IGJ26_000072 [XUD27163.1]; IGJ26_002070 [XUD29131.1]; IGJ26_000766 [XUD27850.1]; IGJ26_000518 [XUD27609.1]; IGJ26_000791 [XUD27875.1]; IGJ26_000067 [XUD27158.1]; IGJ26_002176 [XUD29237.1]; IGJ26_003084 [XUD30111.1]; IGJ26_002246 [XUD29307.1]; IGJ26_000153 [XUD27244.1]; IGJ26_002783 [XUD29840.1]; IGJ26_000776 [XUD27860.1]; IGJ26_002063 [XUD29124.1]; IGJ26_002564 [XUD29621.1]; IGJ26_000705 [XUD27790.1]; IGJ26_002787 [XUD29844.1]; IGJ26_002663 [XUD29720.1]; IGJ26_000920 [XUD28004.1]; IGJ26_002039 [XUD29100.1]; IGJ26_000168 [XUD27259.1]; IGJ26_002358 [XUD29418.1]; IGJ26_001913 [XUD28975.1]
GH2 (3): IGJ26_002732 [XUD29789.1]; IGJ26_003211 [XUD30238.1]; IGJ26_001434 [XUD28499.1]
GH3 (8): IGJ26_002788 [XUD29845.1]; IGJ26_000343 [XUD27434.1]; IGJ26_001345 [XUD28411.1]; IGJ26_002066 [XUD29127.1]; IGJ26_002201 [XUD29262.1]; IGJ26_001437 [XUD28502.1]; IGJ26_001432 [XUD28497.1]; IGJ26_001710 [XUD28772.1]
GH4 (5): IGJ26_001914 [XUD28976.1]; IGJ26_001353 [XUD28419.1]; IGJ26_002694 [XUD29751.1]; IGJ26_000522 [XUD27613.1]; IGJ26_002887 [XUD29943.1]
GH5 (1): IGJ26_000664 [XUD27749.1]
GH13 (1): IGJ26_001773 [XUD28835.1]
GH20 (2): IGJ26_002795 [XUD29852.1]; IGJ26_002799 [XUD29856.1]
GH23 (1): IGJ26_001061 [XUD28128.1]
GH24 (1): IGJ26_000991 [XUD28075.1]
GH27 (1): IGJ26_000438 [XUD27529.1]
GH28 (3): IGJ26_002554 [XUD29611.1]; IGJ26_002553 (fragment) [XUD29610.1]; IGJ26_001371 [XUD28437.1]
GH29 (4): IGJ26_000408 [XUD27499.1]; IGJ26_002652 [XUD29709.1]; IGJ26_002797 [XUD29854.1]; IGJ26_002793 [XUD29850.1]
GH31 (3): IGJ26_000673 [XUD27758.1]; IGJ26_000669 [XUD27754.1]; IGJ26_002660 [XUD29717.1]
GH32 (2): IGJ26_002290 [XUD29351.1]; IGJ26_003204 [XUD30231.1]
GH35 (2): IGJ26_000220 [XUD27311.1]; IGJ26_001892 [XUD28954.1]
GH36 (2): IGJ26_002267 [XUD29328.1]; IGJ26_002170 [XUD29231.1]
GH38 (4): IGJ26_002332 [XUD29393.1]; IGJ26_002409 [XUD29469.1]; IGJ26_002789 [XUD29846.1]; IGJ26_002248 [XUD29309.1]
GH42 (4): IGJ26_001893 [XUD28955.1]; IGJ26_002266 [XUD29327.1]; IGJ26_002227 [XUD29288.1]; IGJ26_001039 [XUD28106.1]
GH43 (5): IGJ26_000434 [XUD27525.1]; IGJ26_002731 [XUD29788.1]; IGJ26_000437 [XUD27528.1]; IGJ26_001711 [XUD28773.1]; IGJ26_000433 [XUD27524.1]
GH43+CBM91 (5): IGJ26_000667 [XUD27752.1]; IGJ26_002670 [XUD29727.1]; IGJ26_001375 [XUD28441.1]; IGJ26_000553 [XUD27644.1]; IGJ26_002659 [XUD29716.1]
GH51 (2): IGJ26_000461 [XUD27552.1]; IGJ26_000435 [XUD27526.1]
GH65 (4): IGJ26_002638 [XUD29695.1]; IGJ26_000043 [XUD27134.1]; IGJ26_002642 [XUD29699.1]; IGJ26_002892 [XUD29948.1]
GH73 (6): IGJ26_001606 [XUD28668.1]; IGJ26_002096 [XUD29157.1]; IGJ26_000320 [XUD27411.1]; IGJ26_001398 [XUD28463.1]; IGJ26_000188 [XUD27279.1]; IGJ26_000741 [XUD27826.1]
GH73+CBM50 (3): IGJ26_002151 [XUD29212.1]; IGJ26_001595 [XUD28657.1]; IGJ26_000088 [XUD27179.1]
GH73+CBM50+CBM50+CBM50+CBM50 (1): IGJ26_002974 [XUD30030.1]
GH78 (2): IGJ26_001435 [XUD28500.1]; IGJ26_001484 [XUD28549.1]
GH85+CBM32 (1): IGJ26_000442 [XUD27533.1]
GH88 (2): IGJ26_000219 [XUD27310.1]; IGJ26_000470 [XUD27561.1]
GH92 (1): IGJ26_002251 [XUD29312.1]
GH94 (1): IGJ26_000344 [XUD27435.1]
GH105 (2): IGJ26_001370 [XUD28436.1]; IGJ26_002562 [XUD29619.1]
GH106 (1): IGJ26_002406 [XUD29466.1]
GH115 (1): IGJ26_001715 [XUD28777.1]
GH123 (1): IGJ26_002061 [XUD29122.1]
GH125 (1): IGJ26_002249 [XUD29310.1]
GH127 (1): IGJ26_000440 [XUD27531.1]
GH140 (1): IGJ26_000065 [XUD27156.1]
GH142 (1): IGJ26_002547 [XUD29604.1]
GH154 (3): IGJ26_000469 [XUD27560.1]; IGJ26_000217 [XUD27308.1]; IGJ26_000464 [XUD27555.1]
GH170 (4): IGJ26_001581 [XUD28643.1]; IGJ26_001249 [XUD28315.1]; IGJ26_000376 [XUD27467.1]; IGJ26_002034 [XUD29095.1]
GHnc (1): IGJ26_000980 [XUD28064.1]
GT1 (1): IGJ26_001684 [XUD28746.1]
GT2 (9): IGJ26_002416 [XUD29476.1]; IGJ26_001433 [XUD28498.1]; IGJ26_001171 [XUD28237.1]; IGJ26_002134 [XUD29195.1]; IGJ26_000774 [XUD27858.1]; IGJ26_002415 [XUD29475.1]; IGJ26_001184 [XUD28250.1]; IGJ26_000193 [XUD27284.1]; IGJ26_002135 [XUD29196.1]
GT4 (4): IGJ26_000567 [XUD27658.1]; IGJ26_001865 [XUD28927.1]; IGJ26_001864 [XUD28926.1]; IGJ26_002458 [XUD29516.1]
GT5 (1): IGJ26_001237 [XUD28303.1]
GT8 (2): IGJ26_000227 [XUD27318.1]; IGJ26_003038 [XUD30065.1]
GT26 (2): IGJ26_001166 [XUD28232.1]; IGJ26_000564 [XUD27655.1]
GT28 (1): IGJ26_000850 [XUD27934.1]
GT32 (1): IGJ26_002522 [XUD29579.1]
GT35 (1): IGJ26_001238 [XUD28304.1]
GT51 (3): IGJ26_001939 [XUD29001.1]; IGJ26_001610 [XUD28672.1]; IGJ26_002965 [XUD30021.1]
GT56 (1): IGJ26_002125 [XUD29186.1]
GT113 (1): IGJ26_002453 [XUD29511.1]
GT119 (4): IGJ26_002860 [XUD29917.1]; IGJ26_001532 [XUD28594.1]; IGJ26_001533 [XUD28595.1]; IGJ26_001765 [XUD28827.1]
PL8 (1): IGJ26_000225 [XUD27316.1]
PL26 (1): IGJ26_002543 [XUD29600.1]
PL33 (1): IGJ26_000466 [XUD27557.1]
CE4 (3): IGJ26_002118 [XUD29179.1]; IGJ26_003303 [XUD30319.1]; IGJ26_003192 [XUD30219.1]
CE7 (1): IGJ26_000341 [XUD27432.1]
CE8 (1): IGJ26_001373 [XUD28439.1]
CE9 (1): IGJ26_001389 [XUD28454.1]
CE12 (1): IGJ26_001361 [XUD28427.1]
CE12+GH42 (1): IGJ26_002539 [XUD29596.1]
AA10+CBM12 (1): IGJ26_003168 [XUD30195.1]
CBM34+GH13 (1): IGJ26_002723 [XUD29780.1]
CBM35 (1): IGJ26_000815 [XUD27899.1]
CBM48+GH13 (2): IGJ26_000057 [XUD27148.1]; IGJ26_001234 [XUD28300.1]
CBM50 (3): IGJ26_002628 [XUD29685.1]; IGJ26_001077 [XUD28144.1]; IGJ26_000661 [XUD27746.1]

This is Enterococcus sp. AZ095a.